L-threonine degradation via oxydo-reductase pathway in Streptomyces monashensis

Class: Amino-acid degradation. Proteins placed by automatic annotation (unreviewed entries).

Sub-pathway: glycine from L-threonine
Step 1 of 2: L-threonine 3-dehydrogenase (EC 1.1.1.103). Genes: tdh (BIV23_23880, A0A1S2QAI6)
  L-threonine + NAD(+) = (2S)-2-amino-3-oxobutanoate + NADH + H(+) [RHEA:13161]
Step 2 of 2: glycine C-acetyltransferase (EC 2.3.1.29). Genes: kbl (BIV23_23875, A0A1S2QAJ1)
  glycine + acetyl-CoA = (2S)-2-amino-3-oxobutanoate + CoA [RHEA:20736]
